Organism: Pedobacter roseus. Proteins placed by automatic annotation (unreviewed entries).

Member: apolipoprotein N-acyltransferase (EC 2.3.1.269). Genes: lnt (H9L23_25055, A0A7G9QG37)
  N-terminal S-1,2-diacyl-sn-glyceryl-L-cysteinyl-[lipoprotein] + a glycerophospholipid = N-acyl-S-1,2-diacyl-sn-glyceryl-L-cysteinyl-[lipoprotein] + a 2-acyl-sn-glycero-3-phospholipid + H(+) [RHEA:48228]

Pathway: lipoprotein biosynthesis (N-acyl transfer) (protein modification) in Pedobacter roseus.
